Organism: Glycine max
Source: SoyCyc table of 20230103 (computationally predicted pathway/genome database)

Reaction steps:
1. ATP + CMP <=> ADP + CDP (EC 2.7.4.14, 2.7.4.25)
   enzyme: CMP kinase, encoded by Glyma.12G004200, Glyma.07G121000, Glyma.09G232300, Glyma.03G102700
2. ATP + CDP => ADP + CTP (EC 2.7.4.6)
   enzyme: nucleoside-diphosphate kinase, encoded by Glyma.03G109500, Glyma.05G216700, Glyma.05G045200, Glyma.07G115900, Glyma.07G040700, Glyma.08G022500, Glyma.17G127400, Glyma.16G009300

Genes (12): Glyma.12G004200, Glyma.07G121000, Glyma.09G232300, Glyma.03G102700, Glyma.03G109500, Glyma.05G216700, Glyma.05G045200, Glyma.07G115900, Glyma.07G040700, Glyma.08G022500, Glyma.17G127400, Glyma.16G009300

This is the pathway CMP phosphorylation

Identifier: PWY-7205
Pathway class: Pyrimidine Nucleotide Salvage
Part of: superpathway of pyrimidine ribonucleosides salvage
Linked pathways: CMP -> pyrimidine ribonucleosides salvage I
Evidence in the reference record: experimental
